# Naphthalene degradation - Phytobacter ursingii
KEGG pathway kin00626
Organism: Phytobacter ursingii (Prokaryotes > Bacteria > Enterobacteria > Phytobacter)
Derived from the reference map by orthology, which does not show that the pathway is active here.
Class: Metabolism > Xenobiotics biodegradation and metabolism

Reactions
1-Hydroxymethylnaphthalene => 1-Naphthaldehyde. 1-Hydroxymethylnaphthalene + NAD+ <=> 1-Naphthaldehyde + NADH + H+ (R06917, EC 1.1.1.1). Catalysed by alcohol dehydrogenase: AB182_24755; S-(hydroxymethyl)glutathione dehydrogenase / alcohol dehydrogenase: AB182_12720; acetaldehyde dehydrogenase / alcohol dehydrogenase: AB182_13300; alcohol dehydrogenase: AB182_14090.
(2-Naphthyl)methanol => 2-Naphthaldehyde. (2-Naphthyl)methanol + NAD+ <=> 2-Naphthaldehyde + NADH + H+ (R06927, EC 1.1.1.1). Catalysed by alcohol dehydrogenase: AB182_24755; S-(hydroxymethyl)glutathione dehydrogenase / alcohol dehydrogenase: AB182_12720; acetaldehyde dehydrogenase / alcohol dehydrogenase: AB182_13300; alcohol dehydrogenase: AB182_14090.
